RNA biosynthesis > transcriptional regulation > transcription factor (SBP)
Sequoiadendron giganteum, MapMan bin assignment (PLAZA 5.0)

Identifier: 15.5.18
Parent bin: RNA biosynthesis > transcriptional regulation

Genes assigned to this bin (12):
SEGI_03728, SEGI_05809, SEGI_13175, SEGI_16424, SEGI_17912, SEGI_19591, SEGI_20657, SEGI_20751, SEGI_21778, SEGI_30004, SEGI_34089, SEGI_35894
